Pathway: Glycerolipid metabolism - Actinomyces israelii
KEGG pathway air00561
Organism: Actinomyces israelii (Prokaryotes > Bacteria > Actinomycetota > Actinomyces)
Projected from a reference pathway through KEGG orthologs, so not all of it need apply to this organism.
Class: Metabolism > Lipid metabolism

Reactions:
  1-Acyl-sn-glycerol 3-phosphate => Phosphatidate. Phosphatidate + CoA <=> 1-Acyl-sn-glycerol 3-phosphate + Acyl-CoA (R02241, EC 2.3.1.51). Catalysed by 1-acyl-sn-glycerol-3-phosphate acyltransferase: NCTC12972_00688, NCTC12972_00977, NCTC12972_01129.
  sn-Glycerol 3-phosphate => Glycerol. sn-Glycerol 3-phosphate + H2O <=> Glycerol + Orthophosphate (R00841, EC 3.1.3.21). Catalysed by glycerol-1-phosphatase: yutF (NCTC12972_00664).
  Glycerol => sn-Glycerol 3-phosphate. ATP + Glycerol <=> ADP + sn-Glycerol 3-phosphate (R00847, EC 2.7.1.30). Catalysed by glycerol kinase: glpK (NCTC12972_01522).
  1,2-Diacyl-sn-glycerol => Phosphatidate. ATP + 1,2-Diacyl-sn-glycerol <=> ADP + Phosphatidate (R02240, EC 2.7.1.107). Catalysed by diacylglycerol kinase (ATP): dagK_2 (NCTC12972_01854), dagK_3 (NCTC12972_02080), dagK_1 (NCTC12972_00836).
  Digalactosyl-diacylglycerol => 1,2-Diacyl-3-beta-D-galactosyl-sn-glycerol. Digalactosyl-diacylglycerol + H2O <=> 1,2-Diacyl-3-beta-D-galactosyl-sn-glycerol + D-Galactose (R04470, EC 3.2.1.22). Catalysed by alpha-galactosidase: rafA (NCTC12972_01877).
  Glycerone => Glycerone phosphate. Phosphoenolpyruvate + Glycerone <=> Pyruvate + Glycerone phosphate (R01012, EC 2.7.1.121). Catalysed by phosphoenolpyruvate---glycerone phosphotransferase subunit DhaK: dhaK (NCTC12972_00821); phosphoenolpyruvate---glycerone phosphotransferase subunit DhaL: dhaL (NCTC12972_00822); phosphoenolpyruvate---glycerone phosphotransferase subunit DhaM: dhaM (NCTC12972_00823).
  D-Glycerate => 2-Phospho-D-glycerate. D-Glycerate + ATP <=> 2-Phospho-D-glycerate + ADP (R08572, EC 2.7.1.165). Catalysed by glycerate 2-kinase: NCTC12972_00694.
  Glycerol <=> D-Glyceraldehyde. Glycerol + NADP+ <=> D-Glyceraldehyde + NADPH + H+ (R01041, EC 1.1.1.2). Catalysed by alcohol dehydrogenase (NADP+): adhC2 (NCTC12972_00376).
